Transport of vitamins, nucleosides, and related molecules

Organism: Schizosaccharomyces pombe
Source: Reactome R-SPO-425397

Inferred computationally, by protein orthology, from the curated human pathway; names of forms and residue numbers follow that pathway's proteins.

Part of: SLC-mediated transmembrane transport
Sub-pathways:
- Transport of nucleosides and free purine and pyrimidine bases across the plasma membrane
- Transport of nucleotide sugars

PMID: 19164095, 9096318, 14579113, 10334869, 16981043, 23506886

Steps:

Step 1. SLC33A1 transports Ac-CoA from cytosol to Golgi lumen
Ac-CoA [cytosol] => Ac-CoA [Golgi lumen]
Enzyme or catalyst: SLC33A1 (SPBC21B10.09) [Golgi membrane], acetyl-CoA transmembrane transporter activity
Where:
  Ac-CoA = acetyl-CoA(4-)
PMID: 9096318, 19061983

Participating genes (sub-pathways included) (5): SPAC22F8.04, SPBC21B10.09, anc1, gms1, yea4